Phenylalanine metabolism in Ralstonia sp 5 2 56FAA
Subsystem of AGORA2 Ralstonia sp 5 2 56FAA, a genome-scale metabolic model of Ralstonia sp 5 2 56FAA, version 2.01. It holds 14 reactions and 21 genes.

- D-Erythrose 4-phosphate + Water + Phosphoenolpyruvate => 2-Dehydro-3-deoxy-D-arabino-heptonate 7-phosphate + hydrogenphosphate in the cytosol. 3-deoxy-D-arabino-heptulosonate 7-phosphate synthetase (EC 4.1.2.15), encoded by unknown gene and (HMPREF0989_RS00910 or HMPREF0989_RS19965) and unknown gene. MetaNetX MNXR1486.
- 2-Dehydro-3-deoxy-D-arabino-heptonate 7-phosphate => 3-Dehydroquinate + hydrogenphosphate in the cytosol. 3-dehydroquinate synthase (EC 4.2.3.4), encoded by HMPREF0989_RS22860. MetaNetX MNXR1594.
- 3-Dehydroquinate => 3-Dehydroshikimate + Water in the cytosol. 3-dehydroquinate dehydratase, irreversible (EC 4.2.1.10), encoded by HMPREF0989_RS20475 or HMPREF0989_RS14305. MetaNetX MNXR55233.
- 3-Dehydroshikimate + proton + Nicotinamide adenine dinucleotide phosphate - reduced <=> Nicotinamide adenine dinucleotide phosphate + Shikimate in the cytosol. shikimate dehydrogenase (EC 1.1.1.25), encoded by HMPREF0989_RS20435 or HMPREF0989_RS15310. MetaNetX MNXR55917.
- ATP + Shikimate => ADP + proton + Shikimate 5-phosphate in the cytosol. shikimate kinase (EC 2.7.1.71), encoded by HMPREF0989_RS22855. MetaNetX MNXR4842.
- Phosphoenolpyruvate + Shikimate 5-phosphate <=> 5-O-(1-Carboxyvinyl)-3-phosphoshikimate + hydrogenphosphate in the cytosol. 3-phosphoshikimate 1-carboxyvinyltransferase (EC 2.5.1.19), encoded by HMPREF0989_RS03545. MetaNetX MNXR4464.
- 5-O-(1-Carboxyvinyl)-3-phosphoshikimate => chorismate + hydrogenphosphate in the cytosol. chorismate synthase (EC 4.2.3.5), encoded by HMPREF0989_RS16155. MetaNetX MNXR1160.
- chorismate => Prephenate in the cytosol. chorismate mutase (EC 5.4.99.5), encoded by HMPREF0989_RS12150. MetaNetX MNXR1159.
- L-Arogenate + Oxaloacetate <=> L-aspartate + Prephenate in the cytosol. L-arogenate:2-oxoglutarate aminotransferase (EC 2.6.1.57), encoded by HMPREF0989_RS03555. MetaNetX MNXR8691.
- proton + Prephenate => Carbon dioxide + Water + keto-phenylpyruvate in the cytosol. prephenate dehydratase (EC 4.2.1.51), encoded by HMPREF0989_RS03560 or HMPREF0989_RS19390. MetaNetX MNXR4404.
- 2-Oxoglutarate + L-phenylalanine <=> L-glutamate + keto-phenylpyruvate in the cytosol. Phenylalanine Transaminase (EC 2.6.1.1, 2.6.1.42, 2.6.1.5, 2.6.1.57, 2.6.1.58, 2.6.1.9), encoded by (HMPREF0989_RS03555 and (HMPREF0989_RS22955 or HMPREF0989_RS09930)) or HMPREF0989_RS03085. Rhea 25155; KEGG R00694; MetaNetX MNXR102631.
- O2 + keto-phenylpyruvate => 2-Hydroxyphenylacetate + Carbon dioxide in the cytosol. Phenylpyruvate:Oxygen Oxidoreductase (Hydroxylating, Decarboxylating) (EC 1.13.11.27), encoded by HMPREF0989_RS09835 or HMPREF0989_RS15300 or HMPREF0989_RS15340. Rhea 31110; KEGG R01372; MetaNetX MNXR103126.
- O2 + L-phenylalanine + 5,6,7,8-tetrahydrobiopterin => 6,7-dihydrobiopterin + Water + L-tyrosine in the cytosol. L-Phenylalanine,tetrahydrobiopterin:oxygen oxidoreductase (EC 1.14.16.1), encoded by HMPREF0989_RS09000. MetaNetX MNXR83662.
- O2 + L-phenylalanine + 5,6,7,8-tetrahydrobiopterin => 4a-hydroxytetrahydrobiopterin + L-tyrosine in the cytosol. L-Phenylalanine, Tetrahydrobiopterin:Oxygen Oxidoreductase (4-Hydroxylating), encoded by HMPREF0989_RS09000. Rhea 15904; KEGG R01518; MetaNetX MNXR102633.